Pathway: Aminoacyl-tRNA biosynthesis - Branchiostoma belcheri (Belcher's lancelet)
KEGG pathway bbel00970
Organism: Branchiostoma belcheri (Belcher's lancelet) (Eukaryotes > Animals > other Chordates > Cephalochordates)
Genes are placed on KEGG's reference pathway by orthology. The organism may not use every step.
Class: Genetic Information Processing > Translation

Reactions:
* L-Alanine => L-Alanyl-tRNA. ATP + L-Alanine + tRNA(Ala) <=> AMP + Diphosphate + L-Alanyl-tRNA (R03038, EC 6.1.1.7). Catalysed by alanyl-tRNA synthetase: 109483675.
* L-Asparagine => L-Asparaginyl-tRNA(Asn). ATP + L-Asparagine + tRNA(Asn) <=> AMP + Diphosphate + L-Asparaginyl-tRNA(Asn) (R03648, EC 6.1.1.22). Catalysed by asparaginyl-tRNA synthetase: 109471926.
* L-Asparaginyl-tRNA(Asn) => L-Aspartyl-tRNA(Asn). L-Asparaginyl-tRNA(Asn) + L-Glutamate + Orthophosphate + ADP <=> L-Aspartyl-tRNA(Asn) + L-Glutamine + ATP + H2O (R04212, EC 6.3.5.6). Catalysed by aspartyl-tRNA(Asn)/glutamyl-tRNA(Gln) amidotransferase subunit A: 109488052; aspartyl-tRNA(Asn)/glutamyl-tRNA(Gln) amidotransferase subunit B: 109487566; aspartyl-tRNA(Asn)/glutamyl-tRNA(Gln) amidotransferase subunit C: 109463698.
* L-Cysteine => L-Cysteinyl-tRNA(Cys). ATP + L-Cysteine + tRNA(Cys) <=> AMP + Diphosphate + L-Cysteinyl-tRNA(Cys) (R03650, EC 6.1.1.16). Catalysed by cysteinyl-tRNA synthetase: 109485035.
* L-Glutamine => Glutaminyl-tRNA. ATP + L-Glutamine + tRNA(Gln) <=> AMP + Diphosphate + Glutaminyl-tRNA (R03652, EC 6.1.1.18). Catalysed by glutaminyl-tRNA synthetase: 109476748.
* Glutaminyl-tRNA => L-Glutamyl-tRNA(Gln). Glutaminyl-tRNA + L-Glutamate + Orthophosphate + ADP <=> L-Glutamyl-tRNA(Gln) + L-Glutamine + ATP + H2O (R03905, EC 6.3.5.7). Catalysed by aspartyl-tRNA(Asn)/glutamyl-tRNA(Gln) amidotransferase subunit A: 109488052; aspartyl-tRNA(Asn)/glutamyl-tRNA(Gln) amidotransferase subunit B: 109487566; aspartyl-tRNA(Asn)/glutamyl-tRNA(Gln) amidotransferase subunit C: 109463698.
* Glycine => Glycyl-tRNA(Gly). ATP + Glycine + tRNA(Gly) <=> AMP + Diphosphate + Glycyl-tRNA(Gly) (R03654, EC 6.1.1.14). Catalysed by glycyl-tRNA synthetase: 109486596.
* L-Histidine => L-Histidyl-tRNA(His). ATP + L-Histidine + tRNA(His) <=> AMP + Diphosphate + L-Histidyl-tRNA(His) (R03655, EC 6.1.1.21). Catalysed by histidyl-tRNA synthetase: 109487293.
* L-Lysine => L-Lysyl-tRNA. ATP + L-Lysine + tRNA(Lys) <=> AMP + Diphosphate + L-Lysyl-tRNA (R03658, EC 6.1.1.6). Catalysed by lysyl-tRNA synthetase, class II: 109473831.
* L-Methionyl-tRNA + 10-Formyltetrahydrofolate <=> Tetrahydrofolate + N-Formylmethionyl-tRNA (R03940, EC 2.1.2.9). Catalysed by methionyl-tRNA formyltransferase: 109469001.
* L-Phenylalanine => L-Phenylalanyl-tRNA(Phe). ATP + L-Phenylalanine + tRNA(Phe) <=> AMP + Diphosphate + L-Phenylalanyl-tRNA(Phe) (R03660, EC 6.1.1.20). Catalysed by phenylalanyl-tRNA synthetase alpha chain: 109474061; phenylalanyl-tRNA synthetase beta chain: 109479904.
* L-Proline => L-Prolyl-tRNA(Pro). ATP + L-Proline + tRNA(Pro) <=> AMP + Diphosphate + L-Prolyl-tRNA(Pro) (R03661, EC 6.1.1.15). Catalysed by prolyl-tRNA synthetase: 109483491; bifunctional glutamyl/prolyl-tRNA synthetase: 109471025.
* L-Threonine => L-Threonyl-tRNA(Thr). ATP + L-Threonine + tRNA(Thr) <=> AMP + Diphosphate + L-Threonyl-tRNA(Thr) (R03663, EC 6.1.1.3). Catalysed by threonyl-tRNA synthetase: 109464378.
* L-Valine => L-Valyl-tRNA(Val). ATP + L-Valine + tRNA(Val) <=> AMP + Diphosphate + L-Valyl-tRNA(Val) (R03665, EC 6.1.1.9). Catalysed by valyl-tRNA synthetase: 109484629.
* L-Aspartate => L-Aspartyl-tRNA(Asp). tRNA(Asp) + L-Aspartate + ATP <=> L-Aspartyl-tRNA(Asp) + Diphosphate + AMP (R05577, EC 6.1.1.12). Catalysed by aspartyl-tRNA synthetase: 109484515; aspartyl-tRNA synthetase: 109464090.
* L-Glutamate => L-Glutamyl-tRNA(Glu). tRNA(Glu) + L-Glutamate + ATP <=> L-Glutamyl-tRNA(Glu) + Diphosphate + AMP (R05578, EC 6.1.1.17). Catalysed by glutamyl-tRNA synthetase: 109477852; bifunctional glutamyl/prolyl-tRNA synthetase: 109471025.
* L-Seryl-tRNA(Sec) => O-Phosphoseryl-tRNA(Sec). L-Seryl-tRNA(Sec) + ATP <=> O-Phosphoseryl-tRNA(Sec) + ADP (R08223, EC 2.7.1.164). Catalysed by O-phosphoseryl-tRNA(Sec) kinase: 109462956.
* O-Phosphoseryl-tRNA(Sec) => L-Selenocysteinyl-tRNA(Sec). O-Phosphoseryl-tRNA(Sec) + Selenophosphoric acid + H2O <=> L-Selenocysteinyl-tRNA(Sec) + 2 Orthophosphate (R08224, EC 2.9.1.2). Catalysed by O-phospho-L-seryl-tRNASec:L-selenocysteinyl-tRNA synthase: 109478495.

Other genes on the map:
* KEF91_t07 (64986191): tRNA Met [K14230]
* KEF91_t02 (64986185): tRNA Pro [K14232]
* KEF91_t10 (64986193): tRNA Trp [K14235]
* KEF91_t13 (64986196): tRNA Tyr [K14236]
